Carbohydrate-active enzymes of one genome, by CAZy family (locus or protein name [GenBank protein]).
Glycoside Hydrolases (GH) in 18 proteins; GlycosylTransferases (GT) in 40 proteins; Carbohydrate Esterases (CE) in 1 proteins; Carbohydrate-Binding Modules (CBM) in 10 proteins

GH2
  IGB11_01945 [QXL49788.1]
GH13
  IGB11_08860 (TreC) [QXL49256.1]
  IGB11_07720 [QXL49055.1]
GH25
  IGB11_06525 [QXL48841.1]
  IGB11_02630 [QXL49899.1]
  IGB11_02580 [QXL49889.1]
  IGB11_03430 [QXL50028.1]
GH32
  IGB11_00540 [QXL49544.1]
GH36
  IGB11_01980 [QXL49795.1]
  IGB11_05990 [QXL48743.1]
GH65
  IGB11_07670 [QXL49046.1]
GH73
  IGB11_07820 [QXL49075.1]
  IGB11_08900 [QXL49264.1]
GHnc
  IGB11_06590 [QXL48852.1]
  IGB11_02570 [QXL49887.1]
GT1
  IGB11_09140 (fragment) [QXL49309.1]
  IGB11_09135 (fragment) [QXL49308.1]
GT2
  IGB11_00435 [QXL49527.1]
  IGB11_09120 [QXL49305.1]
  IGB11_01155 [QXL49654.1]
  IGB11_00365 [QXL49518.1]
  IGB11_09160 [QXL49312.1]
  IGB11_00355 [QXL49516.1]
  IGB11_00425 [QXL49526.1]
  IGB11_00080 [QXL49469.1]
  IGB11_04410 [QXL50215.1]
  IGB11_00570 [QXL49550.1]
  IGB11_00370 [QXL49519.1]
  IGB11_00360 [QXL49517.1]
GT4
  IGB11_00350 (GtfA) [QXL49515.1]
  IGB11_08915 (WaaB) [QXL49267.1]
  IGB11_09125 [QXL49306.1]
  IGB11_02025 [QXL49804.1]
  IGB11_02030 [QXL49805.1]
GT5
  IGB11_07730 (GlgA) [QXL49057.1]
GT8
  IGB11_00375 (GtfB) [QXL49520.1]
  IGB11_00450 [QXL50340.1]
GT26
  IGB11_07530 [QXL49029.1]
GT28
  IGB11_06150 (MurG) [QXL48771.1]
GT32
  IGB11_04405 [QXL50214.1]
  IGB11_09115 [QXL49304.1]
GT35
  IGB11_07725 [QXL49056.1]
GT51
  IGB11_05680 [QXL48689.1]
  IGB11_02975 [QXL49944.1]
GT111
  IGB11_08925 [QXL49269.1]
  IGB11_09165 [QXL49313.1]
GT113
  IGB11_00380 [QXL49521.1]
  IGB11_00385 (fragment) [QXL50338.1]
  IGB11_04400 [QXL50213.1]
GT119
  IGB11_04170 [QXL50170.1]
  IGB11_03900 [QXL50117.1]
GT125
  IGB11_09095 [QXL49300.1]
  IGB11_08920 [QXL49268.1]
  IGB11_01130 [QXL49649.1]
GTnc
  IGB11_09055 [QXL49292.1]
CE9
  IGB11_08630 (NagA) [QXL49218.1]
CBM34+GH13
  IGB11_07750 [QXL49061.1]
  IGB11_00550 [QXL49546.1]
CBM48+GH13
  IGB11_07745 (GlgB) [QXL49060.1]
CBM50
  IGB11_07590 [QXL49033.1]
  IGB11_06060 [QXL48755.1]
  IGB11_06070 [QXL48757.1]
  IGB11_05540 [QXL48664.1]
  IGB11_01935 [QXL49786.1]
  IGB11_08260 [QXL49148.1]
CBM50+CBM50+CBM50
  IGB11_00680 [QXL49571.1]

The entry described above is Ligilactobacillus salivarius ZLp4b.